Organism: Vigna radiata
Source: PlantRegMap
Method: promoter scan with the factor's binding motif, no further support

Genes with the motif in their promoter (279):
Vradi0007s02240, Vradi0007s02400, Vradi0023s00070, Vradi0023s00240, Vradi0043s00260, Vradi0043s00350, Vradi0043s00500, Vradi0051s00130, Vradi0051s00210, Vradi0073s00370, Vradi0073s00400, Vradi0083s00980, Vradi0086s00150, Vradi0086s00510, Vradi0086s00560, Vradi0100s00120, Vradi0100s00170, Vradi0122s00230, Vradi0146s00160, Vradi0146s00210, Vradi0158s00180, Vradi0180s00040, Vradi0184s00130, Vradi0184s00310, Vradi0184s00350,
Vradi0198s00110, Vradi01g00200, Vradi01g02370, Vradi01g02460, Vradi01g03160, Vradi01g03230, Vradi01g03580, Vradi01g04250, Vradi01g04870, Vradi01g05660, Vradi01g06130, Vradi01g06270, Vradi01g06280, Vradi01g07580, Vradi01g08690, Vradi01g08910, Vradi01g09280, Vradi01g09520, Vradi01g09600, Vradi01g10230, Vradi01g10290, Vradi01g10840, Vradi01g10990, Vradi01g11120, Vradi01g12850,
Vradi01g14570, Vradi0201s00090, Vradi0227s00010, Vradi0251s00020, Vradi0258s00060, Vradi0261s00060, Vradi0294s00060, Vradi02g00090, Vradi02g01720, Vradi02g05380, Vradi02g07220, Vradi02g07690, Vradi02g08270, Vradi02g08720, Vradi02g10610, Vradi02g10780, Vradi02g11260, Vradi02g13300, Vradi02g13700, Vradi02g13740, Vradi0339s00060, Vradi0350s00040, Vradi0364s00030, Vradi0365s00010, Vradi0369s00020,
Vradi0373s00070, Vradi0375s00010, Vradi0387s00030, Vradi0390s00010, Vradi03g00600, Vradi03g01420, Vradi03g01740, Vradi03g02460, Vradi03g02650, Vradi03g03190, Vradi03g03630, Vradi03g04070, Vradi03g05270, Vradi03g05320, Vradi03g05430, Vradi03g07590, Vradi03g07950, Vradi03g08170, Vradi03g08400, Vradi03g09710, Vradi03g09900, Vradi0425s00040, Vradi0436s00010, Vradi0445s00020, Vradi0450s00070,
Vradi04g00070, Vradi04g01700, Vradi04g02030, Vradi04g02700, Vradi04g04510, Vradi04g09860, Vradi04g10140, Vradi04g10510, Vradi0522s00020, Vradi05g00060, Vradi05g01030, Vradi05g01490, Vradi05g02590, Vradi05g03380, Vradi05g04370, Vradi05g05720, Vradi05g06610, Vradi05g07060, Vradi05g07310, Vradi05g07900, Vradi05g09380, Vradi05g10150, Vradi05g10260, Vradi05g10270, Vradi05g10340,
Vradi05g10390, Vradi05g11210, Vradi05g11350, Vradi05g11390, Vradi05g11400, Vradi05g12120, Vradi05g12290, Vradi05g12510, Vradi05g12670, Vradi05g13920, Vradi05g15500, Vradi05g15610, Vradi05g16000, Vradi05g21850, Vradi05g23540, Vradi06g01060, Vradi06g01070, Vradi06g02710, Vradi06g03600, Vradi06g04230, Vradi06g04320, Vradi06g05380, Vradi06g06830, Vradi06g07340, Vradi06g07860,
Vradi06g08150, Vradi06g08220, Vradi06g08660, Vradi06g09430, Vradi06g09480, Vradi06g09830, Vradi06g10280, Vradi06g12060, Vradi06g12640, Vradi06g14180, Vradi06g14200, Vradi06g15560, Vradi07g00360, Vradi07g01100, Vradi07g02050, Vradi07g02300, Vradi07g02370, Vradi07g04430, Vradi07g06530, Vradi07g06750, Vradi07g07330, Vradi07g07940, Vradi07g08370, Vradi07g08740, Vradi07g09790,
Vradi07g10440, Vradi07g10580, Vradi07g10710, Vradi07g10790, Vradi07g11270, Vradi07g12010, Vradi07g12470, Vradi07g13310, Vradi07g15150, Vradi07g15260, Vradi07g15570, Vradi07g17920, Vradi07g22370, Vradi07g23350, Vradi07g23840, Vradi07g24670, Vradi07g24920, Vradi07g25160, Vradi07g25210, Vradi07g25220, Vradi07g25520, Vradi07g26530, Vradi07g28550, Vradi07g29890, Vradi07g30080,
Vradi0822s00010, Vradi08g00030, Vradi08g01100, Vradi08g01340, Vradi08g01440, Vradi08g02820, Vradi08g03750, Vradi08g03980, Vradi08g04940, Vradi08g06960, Vradi08g06970, Vradi08g07230, Vradi08g09730, Vradi08g10180, Vradi08g10980, Vradi08g11720, Vradi08g12770, Vradi08g13990, Vradi08g14190, Vradi08g14490, Vradi08g16200, Vradi08g16440, Vradi08g16590, Vradi08g16650, Vradi08g18010,
Vradi08g18090, Vradi08g18780, Vradi08g18820, Vradi08g20460, Vradi08g22140, Vradi08g22840, Vradi08g22960, Vradi09g00930, Vradi09g01810, Vradi09g01830, Vradi09g04040, Vradi09g04280, Vradi09g04760, Vradi09g05290, Vradi09g05900, Vradi09g06860, Vradi09g08430, Vradi09g09540, Vradi09g09650, Vradi10g01380, Vradi10g01760, Vradi10g02600, Vradi10g02970, Vradi10g03540, Vradi10g04000,
Vradi10g04760, Vradi10g06590, Vradi10g07220, Vradi10g07540, Vradi10g09370, Vradi10g09430, Vradi10g10530, Vradi10g11680, Vradi10g12170, Vradi10g12820, Vradi10g13090, Vradi11g02140, Vradi11g02420, Vradi11g03390, Vradi11g03700, Vradi11g03770, Vradi11g03900, Vradi11g05130, Vradi11g05940, Vradi11g07820, Vradi11g08390, Vradi11g09010, Vradi11g09500, Vradi11g10220, Vradi11g10620,
Vradi11g11830, Vradi11g12010, Vradi11g12720, Vradi11g13280

Regulon: Vradi07g18820 targets
